Organism: Lonicera japonica
Source: MapMan bin assignment (PLAZA 5.0)

Kinase component ATG1 (3):
Lj9C609G7, Lj2A87G48, Lj2A593G33

Accessory component ATG13 (3):
Lj2C593G6, Lj3C891G15, Lj4A854G12

Multifunctional scaffold component ATG11 (1):
Lj9A721G57

Accessory component ATG101 (1):
Lj7A44T18

MapMan bin: Protein homeostasis > autophagy > initiation complex
Identifier: 19.3.1
Parent bin: Protein homeostasis > autophagy
Child terms with annotated genes: Protein homeostasis > autophagy > initiation complex > kinase component ATG1 (3); Protein homeostasis > autophagy > initiation complex > accessory component ATG13 (3); Protein homeostasis > autophagy > initiation complex > multifunctional scaffold component ATG11 (1); Protein homeostasis > autophagy > initiation complex > accessory component ATG101 (1)
